Organism: Halopiger xanaduensis SH-6, genome GCF_000217715.1 (Euryarchaeota); 3 of 4 orthologous groups of one pathway present.

- SerA, Phosphoglycerate dehydrogenase (COG0111; EC 1.1.1.95): HALXA_RS02070 (WP_013878646.1, 335 aa), HALXA_RS02545 (WP_013878738.1, 528 aa), HALXA_RS13400 (WP_013880914.1, 311 aa), HALXA_RS19150 (WP_013875914.1, 325 aa)
  (2R)-3-phosphoglycerate + NAD(+) = 3-phosphooxypyruvate + NADH + H(+)
- SerB, Phosphoserine phosphatase (COG0560; EC 3.1.3.3): HALXA_RS02535 (WP_013878736.1, 215 aa)
  (1) O-phospho-L-serine + H2O = L-serine + phosphate. (2) O-phospho-D-serine + H2O = D-serine + phosphate
- GlyA, Glycine/serine hydroxymethyltransferase (COG0112; EC 2.1.2.1): HALXA_RS03480 (WP_013878924.1, 414 aa), HALXA_RS11960 (WP_013880631.1, 415 aa)
  (6R)-5,10-methylene-5,6,7,8-tetrahydrofolate + glycine + H2O = (6S)-5,6,7,8-tetrahydrofolate + L-serine
Not found in this genome: SerC (COG1932)

Pathway or system: Serine biosynthesis.
